A KEGG organism pathway
Organism: Bremia lactucae (lettuce downy mildew) (Eukaryotes > Protists > Stramenopiles > Oomycetes)
Derived from the reference map by orthology, which does not show that the pathway is active here.
Only part of this genome's gene assignments is listed here.

Genes:
  CCR75_006086 (94349829): charged multivesicular body protein 1 [K12197]

The pathway described above: Virion - Hepatitis viruses - Bremia lactucae (lettuce downy mildew)
KEGG pathway blac03272
Class: Genetic Information Processing > Information processing in viruses
